ATG101: predicted functional interactions
Reactome functional interaction network. Organism: Homo sapiens.

- ATG101 has a predicted functional interaction (classifier score) with ATG12 (0.91), ATG3 (0.92), ATG4A (0.91), ATG9A (0.89), GABARAPL1 (0.89), GABARAPL2 (0.89), MAP1LC3A (0.89), MAP1LC3B (0.89), ULK2 (0.95), WIPI1 (0.89), WIPI2 (0.89).